Organism: Spirodela polyrhiza
Source: MapMan bin assignment (PLAZA 5.0)

Genes assigned to this bin (2):
- Spipo20G0007700
- Spipo0G0104300

MapMan bin: Nucleotide metabolism > purines > extracellular ATP > adenosine proton symporter (ENT3)
Identifier: 6.1.6.3
Parent bin: Nucleotide metabolism > purines > extracellular ATP
